# Peroxisome - Nipponia nippon (crested ibis)
KEGG pathway nni04146
Organism: Nipponia nippon (crested ibis) (Eukaryotes > Animals > Birds > other Neoaves)
Projected from a reference pathway through KEGG orthologs, so not all of it need apply to this organism.
Class: Cellular Processes > Transport and catabolism

[Interactions and regulation (reference wiring, genes placed by orthology)]
- PEX1 is linked to PEX6 (relation type not given).
- PEX6 is linked to PEX26 (relation type not given).
- PEX7 is linked to PEX5/PEX5L (relation type not given).
- PEX5/PEX5L is linked to PEX14 (relation type not given).
- PEX13 is linked to PEX14 (relation type not given).

[Genes]
- PEX16 (104020461): peroxisomal biogenesis factor 16 [K13335]
- PEX3 (104008879): peroxisomal biogenesis factor 3 [K13336]
- PEX19 (104012597): peroxisomal biogenesis factor 19 [K13337]
- ABCD3 (104015500): ATP-binding cassette sub-family [K05677; EC 7.6.2.4]
- member: 3 [K05676, K05677, K05678; EC 7.6.2.4, 7.6.2.4, 7.6.2.8]
- (ALD),: member 2 [EC:7.6.2.4]
- PEX1 (104014023): peroxisome biogenesis factor 1 [K13338; EC 3.6.4.-]
- PEX6 (104015805): LOW QUALITY PROTEIN: peroxisome biogenesis factor 6 [K13339; EC 3.6.4.-]
- PEX26 (104020244): peroxisome assembly protein 26 [K13340]
- PEX7 (104008890): peroxisomal biogenesis factor 7 [K13341]
- PEX5 (104009803): peroxisomal biogenesis factor 5 [K13342]
- PEX5L (104019589): PEX5-related protein isoform X1 [K13342]
- PEX14 (104009075): peroxisomal membrane protein PEX14 [K13343]
- PEX13 (104022476): LOW QUALITY PROTEIN: peroxisome biogenesis factor 13 [K13344]
- PEX12 (104016095): peroxisome assembly protein 12 [K13345]
- PEX10 (104009049): peroxisome biogenesis factor 10 [K13346; EC 2.3.2.27]
- PEX2 (104018653): peroxisome biogenesis factor 2 [K06664; EC 2.3.2.27, 2.3.2.36]
- MPV17 (104009144): protein Mpv17 [K13348]
- MPV17L2 (104018779): mpv17-like protein 2 [K13348]
- MPV17L (104015024): mpv17-like protein [K13349]
- PXMP4 (104019976): peroxisomal membrane protein 4 [K13350]
- PEX11A (104017091): peroxisomal membrane protein 11A [K13351]
- PEX11B (104014439): peroxisomal membrane protein 11B [K13352]
- PEX11G (104018784): peroxisomal membrane protein 11C [K13353]
- SLC25A17 (104021633): peroxisomal membrane protein PMP34 [K13354]
- HACL1 (104013970): 2-hydroxyacyl-CoA lyase 1 [K12261; EC 4.1.2.63]
- AMACR (104015327): alpha-methylacyl-CoA racemase [K01796; EC 5.1.99.4]
- PHYH (104014617): phytanoyl-CoA dioxygenase, peroxisomal isoform X1 [K00477; EC 1.14.11.18]
- ACOX3 (104018048): peroxisomal acyl-coenzyme [K00232; EC 1.3.3.6]
- ACOX1 (104022875): peroxisomal acyl-coenzyme [K00232; EC 1.3.3.6]
- ACOX2 (104016906): peroxisomal acyl-coenzyme [K10214; EC 1.17.99.3]
- HSD17B4 (104014571): peroxisomal multifunctional enzyme type 2 [K12405; EC 1.1.1.-, 4.2.1.107, 4.2.1.119]
- BAAT (104008979): LOW QUALITY PROTEIN: bile acid-CoA:amino acid N-acyltransferase [K00659; EC 2.3.1.65, 3.1.2.27, 3.1.2.2]
- EHHADH (104010666): peroxisomal bifunctional enzyme [K07514; EC 4.2.1.17, 1.1.1.35, 5.3.3.8]
- ACAA1 (104021752): 3-ketoacyl-CoA thiolase, peroxisomal [K07513; EC 2.3.1.16]
- DECR2 (104023473): peroxisomal 2,4-dienoyl-CoA reductase [K13237; EC 1.3.1.124]
- ECH1 (104017283): delta(3,5)-Delta(2,4)-dienoyl-CoA isomerase, mitochondrial [K12663; EC 5.3.3.21]
- ABCD2 (104010794): ATP-binding cassette sub-family [K05676; EC 7.6.2.4]
- ABCD4 (104020986): ATP-binding cassette sub-family [K05678; EC 7.6.2.8]
- SLC27A2 (104017257): very long-chain acyl-CoA synthetase [K08746; EC 6.2.1.-, 6.2.1.3]
- SLC27A5 (104020277): very long-chain acyl-CoA synthetase-like [K08746; EC 6.2.1.-, 6.2.1.3]
- ACSL6 (104012009): long-chain-fatty-acid--CoA ligase 6 isoform X1 [K01897; EC 6.2.1.3]
- ACSL3 (104012984): long-chain-fatty-acid--CoA ligase 3 [K01897; EC 6.2.1.3]
- ACSL1 (104021289): long-chain-fatty-acid--CoA ligase 1 isoform X1 [K01897; EC 6.2.1.3]
- ACSL5 (104022333): long-chain-fatty-acid--CoA ligase 5 isoform X1 [K01897; EC 6.2.1.3]
- ACSL4 (104023302): long-chain-fatty-acid--CoA ligase 4 isoform X1 [K01897; EC 6.2.1.3]
- PECR (104020418): peroxisomal trans-2-enoyl-CoA reductase [K07753; EC 1.3.1.38]
- ECI2 (104021835): enoyl-CoA delta isomerase 2, mitochondrial isoform X1 [K13239; EC 5.3.3.8]
- NUDT7 (104014642): peroxisomal coenzyme [K17879; EC 3.6.1.77]
- NUDT12 (104010294): peroxisomal NADH pyrophosphatase NUDT12 isoform X1 [K03426; EC 3.6.1.22]
- NUDT13 (104013512): nucleoside diphosphate-linked moiety X motif 13 [K03426; EC 3.6.1.22]
- NUDT19 (104013303): nucleoside diphosphate-linked moiety X motif 19, mitochondrial [K13355; EC 3.6.1.77]
- ACOT8 (104018336): acyl-coenzyme [K11992; EC 3.1.2.27]
- CRAT (104023155): carnitine O-acetyltransferase [K00624; EC 2.3.1.7]
- CROT (104022901): peroxisomal carnitine O-octanoyltransferase [K05940; EC 2.3.1.137]
- MLYCD (104023661): malonyl-CoA decarboxylase, mitochondrial [K01578; EC 4.1.1.9]
- GNPAT (104018264): dihydroxyacetone phosphate acyltransferase [K00649; EC 2.3.1.42]
- AGPS (104010237): alkyldihydroxyacetonephosphate synthase, peroxisomal [K00803; EC 2.5.1.26]
- FAR1 (104009439): fatty acyl-CoA reductase 1 isoform X1 [K13356; EC 1.2.1.84]
- FAR2 (104021738): fatty acyl-CoA reductase 2 isoform X1 [K13356; EC 1.2.1.84]
- MVK (104019110): mevalonate kinase [K00869; EC 2.7.1.36]
- AGXT (104010659): serine--pyruvate aminotransferase [K00830; EC 2.6.1.44, 2.6.1.45, 2.6.1.51]
- DAO (104019201): D-amino-acid oxidase [K00273; EC 1.4.3.3]
- DDO (104011126): D-aspartate oxidase [K00272; EC 1.4.3.1]
- IDH1 (104010223): isocitrate dehydrogenase [NADP] cytoplasmic [K00031; EC 1.1.1.42]
- IDH2 (104017022): isocitrate dehydrogenase [NADP], mitochondrial [K00031; EC 1.1.1.42]
- PAOX (104013577): peroxisomal N(1)-acetyl-spermine/spermidine oxidase [K00308; EC 1.5.3.13]
- PIPOX (104012750): peroxisomal sarcosine oxidase [K00306; EC 1.5.3.1, 1.5.3.7]
- HMGCL (104017741): hydroxymethylglutaryl-CoA lyase, mitochondrial [K01640; EC 4.1.3.4]
- HMGCLL1 (104020901): 3-hydroxymethyl-3-methylglutaryl-CoA lyase, cytoplasmic [K01640; EC 4.1.3.4]
- HAO2 (104008616): hydroxyacid oxidase 2 [K11517; EC 1.1.3.15]
- HAO1 (104022432): hydroxyacid oxidase 1 [K11517; EC 1.1.3.15]
- CAT (104009396): catalase [K03781; EC 1.11.1.6]
- SOD1 (104020165): superoxide dismutase [Cu-Zn] [K04565; EC 1.15.1.1]
- SOD2 (104013805): superoxide dismutase [Mn], mitochondrial [K04564; EC 1.15.1.1]
- NOS2 (104016248): nitric oxide synthase, inducible [K13241; EC 1.14.13.39]
- PRDX1 (104015415): peroxiredoxin-1 isoform X1 [K13279; EC 1.11.1.24]
- EPHX2 (104014768): bifunctional epoxide hydrolase 2 [K08726; EC 3.3.2.10, 3.1.3.76]
- GSTK1 (104009608): glutathione S-transferase kappa 1 [K13299; EC 2.5.1.18]
- XDH (104019267): xanthine dehydrogenase/oxidase isoform X1 [K00106; EC 1.17.1.4, 1.17.3.2]
